Target: Trim27
Organism: Mus musculus (translated from human by orthology)
Identifier: Q62158
Protein name: Zinc finger protein RFP

Regulation collected from pathway and interaction resources:
1. Magel2 (MAGE-like protein 2) activates Trim27 [IntAct, SIGNOR; PMID 20864041, 26365382, 23452853]
2. Foxp3 (Forkhead box protein P3) regulates transcription of Trim27 [HTRIdb; PMID 20554955]
3. Binding partners, no direction known: Abcf3 [HINT, IntAct; PMID 26871637, 21516116, 25416956]; Arhgef3 [HuRI, IntAct; PMID 25416956, 29892012, 31515488, 32296183]; Arhgef5 [HuRI, IntAct; PMID 25416956, 32296183]; Armc7 [HuRI, IntAct; PMID 25416956, 32296183]; Atosb [HuRI, IntAct; PMID 25416956, 29892012, 32296183]; Atpaf2 [HINT, IntAct; PMID 25910212, 25416956]; Babam1 [HuRI, IntAct; PMID 25416956, 31515488, 32296183]; Bag1 [HINT, InnateDB, IntAct; PMID 26871637, 25416956, 31515488]; Bag5 [HuRI, IntAct; PMID 25416956, 32296183]; Bmp7 [HuRI, InnateDB, IntAct; PMID 25416956, 31515488, 32296183]; Bysl [HuRI, InnateDB, IntAct; PMID 25416956, 32296183]; Cdkl3 [HuRI, IntAct; PMID 25416956, 32296183]; Chd4 [HPRD, Lit-BM-17; PMID 14530259]; Clk2 [HINT, IntAct; PMID 32707033, 25416956]; Cpne2 [HuRI, IntAct; PMID 25416956, 32296183]; Cwf19l2 [HuRI, IntAct; PMID 25416956, 32296183]; Ddx6 [HuRI, IntAct; PMID 25416956, 32296183]; Dmrt3 [HuRI, IntAct; PMID 25416956, 32296183]; Dnmt1 [HPRD, SPIKE; PMID 16169070, 16713569]; Ehhadh [HuRI, IntAct; PMID 25416956, 32296183]; Eif3d [HuRI, IntAct; PMID 25416956, 32296183]; Eif3e [HPRD, IntAct, Lit-BM-17; PMID 10504338]; Epc1 [HPRD, InnateDB; PMID 10976108]; Fbf1 [HPRD, SPIKE; PMID 16189514]; Fbxw5 [HuRI, IntAct; PMID 25416956, 32296183]; Fxyd6 [HPRD, SPIKE; PMID 16169070, 16713569]; Gem [HuRI, IntAct; PMID 25416956, 32296183]; Gfap [HINT, IntAct; PMID 25910212, 25416956]; Gnpda2 [HuRI, IntAct; PMID 25416956, 29892012]; Gpank1 [HuRI, IntAct; PMID 25416956, 31515488, 32296183]
4. Binding partners, no direction known: Gse1 [HuRI, IntAct; PMID 29892012, 32296183]; Hgs [HINT, HuRI; PMID 26871637]; Kat14 [HuRI, IntAct; PMID 25416956, 32296183]; Kctd15 [HPRD, SPIKE; PMID 16169070, 16713569]; Kctd9 [HuRI, IntAct; PMID 25416956, 32296183]; Mcoln1 [HPRD, SPIKE; PMID 16169070, 16713569]; Nck2 [HuRI, IntAct; PMID 25416956, 32296183]; Nde1 [HINT, Lit-BM-17; PMID 33961781, 24722188, 26186194]; Ndel1 [HINT, HuRI, IntAct; PMID 33961781, 25416956, 32296183]; Neil2 [HuRI, IntAct; PMID 25416956, 32296183]; Nif3l1 [HuRI, IntAct; PMID 21516116, 31515488, 32296183]; Nod2 [InnateDB, IntAct, Lit-BM-17; PMID 22829933]; Ntaq1 [HuRI, IntAct; PMID 25416956, 32296183]; Nudt21 [HuRI, IntAct; PMID 25416956, 32296183]; Oas1a [HINT, HuRI, IntAct; PMID 25910212, 25416956, 31515488, 32296183]; Oas1g [HINT, HuRI, IntAct; PMID 25910212, 25416956, 31515488, 32296183]; Pias3 [HINT, Lit-BM-17; PMID 15907835, 31747314]; Pimreg [HINT, IntAct; PMID 26871637, 25416956]; Pole2 [HuRI, IntAct; PMID 25416956, 31515488, 32296183]; Polr1c [HuRI, IntAct; PMID 25416956, 32296183]; Polr3c [HuRI, IntAct; PMID 25416956, 32296183]; Ppp1r18 [HuRI, IntAct; PMID 21516116, 25416956, 32296183]; Pram1 [HINT, HPRD, Lit-BM-17; PMID 9570750]; Prpf31 [HINT, IntAct; PMID 25910212, 25416956, 27107012]; Psma1 [HuRI, IntAct; PMID 25416956, 32296183]; Psmb1 [HuRI, IntAct; PMID 25416956, 31515488, 32296183]; Psmb3 [HuRI, IntAct; PMID 25416956, 32296183]; Pus7l [HuRI, IntAct; PMID 25416956, 31515488, 32296183]; Scnm1 [HuRI, IntAct; PMID 25416956, 32296183]; Snrpa [HuRI, IntAct; PMID 25416956, 32296183]
5. Binding partners, no direction known: Snrpb2 [HuRI, IntAct; PMID 25416956, 32296183]; Stambpl1 [HuRI, IntAct; PMID 25416956, 32296183]; Stk25 [HINT, IntAct; PMID 26871637, 25416956]; Tcea2 [HuRI, IntAct; PMID 25416956, 32296183]; Tead4 [BioGRID, HINT, HuRI, IntAct; PMID 33993634, 26871637, 32296183]; Tle5 [InnateDB, IntAct; PMID 25416956, 31515488]; Trim23 [HINT, HPRD, Lit-BM-17; PMID 11331580, 22493164]; Trim27 [BioGRID, HINT, HPRD, IntAct, Lit-BM-17; PMID 9247190, 11331580, 17156811, 22829933, 25416956, 27107012, 19351825]; Trim29 [HINT, HPRD, Lit-BM-17; PMID 11331580, 26496610]; Trim32 [HINT, Lit-BM-17; PMID 11331580, 22493164]; Tuft1 [HINT, IntAct; PMID 36380570, 21516116, 25416956]; Ube2d1 [HINT, Lit-BM-17, SPIKE; PMID 21143188, 31747314, 33251042, 19549727]; Ube2d2 [HINT, Lit-BM-17, SPIKE; PMID 21143188, 29643511, 19549727]; Ube2d3 [HINT, Lit-BM-17, SPIKE; PMID 21143188, 35670107, 19549727]; Ube2i [Lit-BM-17, SPIKE; PMID 19549727, 20972456]; Ube2k [HuRI, IntAct; PMID 27107012, 32296183, 32814053]; Usp2 [HuRI, IntAct; PMID 25416956, 32296183]; Usp7 [BioGRID, HINT, IntAct, Lit-BM-17; PMID 35753056, 26496610, 36243803, 24144979, 26365382, 23105109]; Vps25 [HuRI, IntAct; PMID 25416956, 29892012, 32296183]; Xpa [HuRI, IntAct; PMID 25416956, 32296183]; Zbtb16 [HPRD, IntAct, SPIKE; PMID 16189514, 27107012, 16713569]; Zgpat [HINT, HuRI, IntAct; PMID 26871637, 25416956, 31515488, 32296183]